A KEGG organism pathway
Organism: Acutalibacter muris (Prokaryotes > Bacteria > Clostridia > Acutalibacter)
Projected from a reference pathway through KEGG orthologs, so not all of it need apply to this organism.

## Interactions and regulation (reference wiring, genes placed by orthology)
* ADH66_02180 [ptsI] activates ADH66_13840 [ptsH] by phosphorylation.
* ADH66_18205 [fruK] is linked to beta-D-Fructose 1,6-bisphosphate (relation type not given).

## Genes
* ADH66_02180: phosphoenolpyruvate--protein phosphotransferase [K08483; EC 2.7.3.9]
* ADH66_13840: phosphocarrier protein HPr [K02784]
* ADH66_18205: hypothetical protein [K00882; EC 2.7.1.56]

The pathway described above: Phosphotransferase system (PTS) - Acutalibacter muris
KEGG pathway amur02060
Class: Environmental Information Processing > Membrane transport
